# Glycine, serine and threonine metabolism - Phascolarctobacterium faecium
KEGG pathway pfac00260
Organism: Phascolarctobacterium faecium (Prokaryotes > Bacteria > other Bacillota > Phascolarctobacterium)
Derived from the reference map by orthology, which does not show that the pathway is active here.
Class: Metabolism > Amino acid metabolism

[Threonine biosynthesis, aspartate => homoserine => threonine (module M00018, complete in this genome)]
Step 1: L-Aspartate => 4-Phospho-L-aspartate. ATP + L-Aspartate <=> ADP + 4-Phospho-L-aspartate (R00480, EC 2.7.2.4). Catalysed by aspartate kinase: lysC_1 (PFJ30894_01692), lysC_2 (PFJ30894_01840).
Step 2: 4-Phospho-L-aspartate => L-Aspartate 4-semialdehyde. L-Aspartate 4-semialdehyde + Orthophosphate + NADP+ <=> 4-Phospho-L-aspartate + NADPH + H+ (R02291, EC 1.2.1.11). Catalysed by aspartate-semialdehyde dehydrogenase: asd (PFJ30894_01693).
Step 3: L-Aspartate 4-semialdehyde <=> L-Homoserine. L-Homoserine + NAD+ <=> L-Aspartate 4-semialdehyde + NADH + H+ (R01773, EC 1.1.1.3). Catalysed by homoserine dehydrogenase: hom (PFJ30894_01648). Alternatively: L-Homoserine + NADP+ <=> L-Aspartate 4-semialdehyde + NADPH + H+ (R01775, EC 1.1.1.3). Catalysed by homoserine dehydrogenase: hom.
Step 4: L-Homoserine => O-Phospho-L-homoserine. ATP + L-Homoserine <=> ADP + O-Phospho-L-homoserine (R01771, EC 2.7.1.39). Catalysed by homoserine kinase: thrB (PFJ30894_01649).
Step 5: O-Phospho-L-homoserine => L-Threonine. O-Phospho-L-homoserine + H2O <=> L-Threonine + Orthophosphate (R01466, EC 4.2.3.1). Catalysed by threonine synthase: thrC (PFJ30894_01822).

[Serine biosynthesis, glycerate-3P => serine (module M00020, partly present)]
Step 1: 3-Phospho-D-glycerate <=> 3-Phosphonooxypyruvate. 3-Phospho-D-glycerate + NAD+ <=> 3-Phosphonooxypyruvate + NADH + H+ (R01513, EC 1.1.1.95). Catalysed by D-3-phosphoglycerate dehydrogenase / 2-oxoglutarate reductase: serA (PFJ30894_00986).
Step 2: 3-Phosphonooxypyruvate <=> O-Phospho-L-serine. O-Phospho-L-serine + 2-Oxoglutarate <=> 3-Phosphonooxypyruvate + L-Glutamate (R04173, EC 2.6.1.52). Catalysed by phosphoserine aminotransferase: serC (PFJ30894_02192).
Step 3: O-Phospho-L-serine => L-Serine. Reaction R00582. No gene is listed for this step.

[Further reactions]
- Glycine <=> L-Serine. 5,10-Methylenetetrahydrofolate + Glycine + H2O <=> Tetrahydrofolate + L-Serine (R00945, EC 2.1.2.1). Catalysed by glycine hydroxymethyltransferase: glyA (PFJ30894_00811).
- L-Serine => Pyruvate. L-Serine <=> Pyruvate + Ammonia (R00220, EC 4.3.1.17, 4.3.1.19). Catalysed by L-serine dehydratase: sdhA (PFJ30894_00107), sdhB (PFJ30894_00108); threonine dehydratase: tdcB (PFJ30894_00798).
- L-Threonine <=> Glycine. L-Threonine <=> Glycine + Acetaldehyde (R00751, EC 4.1.2.48). Catalysed by threonine aldolase: ltaE (PFJ30894_00215).
- Glycine <=> L-Allothreonine. L-Allothreonine <=> Glycine + Acetaldehyde (R06171, EC 4.1.2.48). Catalysed by threonine aldolase: ltaE.
- L-Threonine => 2-Oxobutanoate. L-Threonine <=> 2-Oxobutanoate + Ammonia (R00996, EC 4.3.1.19). Catalysed by threonine dehydratase: tdcB.
- L-Serine => Phosphatidylserine. CDP-diacylglycerol + L-Serine <=> CMP + Phosphatidylserine (R01800, EC 2.7.8.8). Catalysed by CDP-diacylglycerol---serine O-phosphatidyltransferase: PFJ30894_01657.
- L-Serine => L-Tryptophan. L-Serine + Indoleglycerol phosphate <=> L-Tryptophan + D-Glyceraldehyde 3-phosphate + H2O (R02722, EC 4.2.1.20). Catalysed by tryptophan synthase alpha chain: trpA (PFJ30894_02025); tryptophan synthase beta chain: trpB_2 (PFJ30894_02026); tryptophan synthase beta chain: trpB_1 (PFJ30894_00016).
- 2-Phospho-D-glycerate <=> 3-Phospho-D-glycerate (R01518, EC 5.4.2.12). Catalysed by 2,3-bisphosphoglycerate-independent phosphoglycerate mutase: gpmI (PFJ30894_01995); 2,3-bisphosphoglycerate-independent phosphoglycerate mutase: PFJ30894_01751.

[Modules complete in this genome]
- Threonine biosynthesis, aspartate => homoserine => threonine (M00018)
